# Protein homeostasis > ubiquitin-proteasome system > 26S proteasome > 19S regulatory particle > ATPase components > regulatory component RPT3

Organism: Dioscorea dumetorum
Source: MapMan bin assignment (PLAZA 5.0)

Genes assigned to this bin (1):
- DDU059G0192

Identifier: 19.2.5.2.1.3
Parent bin: Protein homeostasis > ubiquitin-proteasome system > 26S proteasome > 19S regulatory particle > ATPase components
